Ascorbate and aldarate metabolism - Roseomonas sp. FDAARGOS_362
KEGG pathway ros00053
Organism: Roseomonas sp. FDAARGOS_362 (Prokaryotes > Bacteria > Alphaproteobacteria > Roseomonas)
The steps and any description are KEGG's general ones. This genome's genes are matched to them by orthology.
Class: Metabolism > Carbohydrate metabolism

## UDP-GlcA/GalA biosynthesis, UDP-Glc => UDP-GlcA => UDP-GalA (module M00999, complete in this genome)
1. UDP-glucose => UDP-glucuronate. UDP-glucose + H2O + 2 NAD+ <=> UDP-glucuronate + 2 NADH + 2 H+ (R00286, EC 1.1.1.22). Catalysed by UDPglucose 6-dehydrogenase: CTJ15_11860.
2. UDP-glucuronate <=> UDP-D-galacturonate (R01385, EC 5.1.3.6). Catalysed by UDP-glucuronate 4-epimerase: CTJ15_17590.

## Further reactions
L-Gulonate <=> L-Gulono-1,4-lactone. L-Gulono-1,4-lactone + H2O <=> L-Gulonate (R02933, EC 3.1.1.17). Catalysed by gluconolactonase: CTJ15_00710, CTJ15_11350, CTJ15_15625.
L-Galactose => L-Galactono-1,4-lactone. L-Galactose + NAD+ <=> L-Galactono-1,4-lactone + NADH + H+ (R07675, EC 1.1.1.122). Catalysed by D-threo-aldose 1-dehydrogenase: CTJ15_01725, CTJ15_18050.
D-Glucuronolactone <=> D-Glucarate. D-Glucuronolactone + NAD+ + 2 H2O <=> D-Glucarate + NADH + H+ (R02957, EC 1.2.1.3). Catalysed by aldehyde dehydrogenase (NAD+): CTJ15_14995.
5-Dehydro-4-deoxy-D-glucarate <=> 2,5-Dioxopentanoate. 5-Dehydro-4-deoxy-D-glucarate <=> 2,5-Dioxopentanoate + H2O + CO2 (R02279, EC 4.2.1.41). Catalysed by 5-dehydro-4-deoxyglucarate dehydratase: kdgD (CTJ15_16185).
2,5-Dioxopentanoate <=> 2-Oxoglutarate. 2,5-Dioxopentanoate + NADP+ + H2O <=> 2-Oxoglutarate + NADPH + H+ (R00264, EC 1.2.1.26, 1.2.1.3). Catalysed by aldehyde dehydrogenase (NAD+): CTJ15_14995; 2,5-dioxopentanoate dehydrogenase: CTJ15_05185.
2-Dehydro-3-deoxy-L-arabinonate <=> 2,5-Dioxopentanoate. 2-Dehydro-3-deoxy-L-arabinonate <=> 2,5-Dioxopentanoate + H2O (R02278, EC 4.2.1.43). Catalysed by 2-keto-3-deoxy-L-arabinonate dehydratase: CTJ15_16450.
D-Galacturonate => D-Galactaro-1,5-lactone. D-Galacturonate + NAD+ <=> D-Galactaro-1,5-lactone + NADH + H+ (R10841, EC 1.1.1.203). Catalysed by uronate dehydrogenase: CTJ15_15565.
D-Galactaro-1,5-lactone <=> D-Galactaro-1,4-lactone (R10846, EC 5.4.1.4). Catalysed by D-galactarolactone isomerase: CTJ15_00335.
L-Arabinonate <=> 2-Dehydro-3-deoxy-L-arabinonate. L-Arabinonate <=> 2-Dehydro-3-deoxy-L-arabinonate + H2O (R02522, EC 4.2.1.25). Catalysed by L-arabonate dehydrase: CTJ15_16455.

## Compounds on the reference map, across all species
Pyruvate; 2-Oxoglutarate; UDP-glucose; Ascorbate; GDP-mannose; myo-Inositol; UDP-glucuronate; D-Glucuronate; D-Arabinose; D-Xylulose 5-phosphate; L-Arabinose; D-Galacturonate; 2,5-Dioxopentanoate; L-Arabinonate; D-Tagaturonate; UDP-D-galacturonate; 3-Dehydro-L-gulonate; D-Arabinono-1,4-lactone; 5-Dehydro-4-deoxy-D-glucarate; 2-Dehydro-3-deoxy-L-arabinonate; L-Gulonate; D-Glucarate; D-Arabinonate; D-Galactarate; L-Gulono-1,4-lactone; Monodehydroascorbate; L-Ribulose 5-phosphate; L-Arabinono-1,4-lactone; L-Galactono-1,4-lactone; 2-Hydroxy-3-oxopropanoate; Threonate; L-Galactose; GDP-L-galactose; D-Glucuronolactone; beta-D-Glucuronoside; 3-Dehydro-L-threonate; L-xylo-Hexulonolactone; L-Xylulose 5-phosphate; 2-Dehydro-3-deoxy-D-xylonate; 2-Dehydro-3-deoxy-D-glucarate; 1-Phospho-alpha-D-galacturonate; (4R,5S)-4,5,6-Trihydroxy-2,3-dioxohexanoate; D-Glucuronate 1-phosphate; L-Xylonate; L-Lyxonate; Dehydroascorbate; Dehydro-D-arabinono-1,4-lactone; 3-Dehydro-L-gulonate 6-phosphate; L-Gulose; L-Gulose 1-phosphate; GDP-L-gulose; beta-L-Galactose 1-phosphate; L-Galactonate; L-Ascorbate 6-phosphate; D-Galactaro-1,5-lactone; D-Galactaro-1,4-lactone; L-Galactono-1,5-lactone

## Modules complete in this genome
UDP-GlcA/GalA biosynthesis, UDP-Glc => UDP-GlcA => UDP-GalA (M00999)

## Related pathways
Citrate cycle (TCA cycle); Pentose and glucuronate interconversions; Fructose and mannose metabolism; Amino sugar and nucleotide sugar metabolism; Glyoxylate and dicarboxylate metabolism
